Pathway: Folate biosynthesis - Gallaecimonas pentaromativorans 10A
KEGG pathway gpm00790
Organism: Gallaecimonas pentaromativorans 10A
The steps and any description are KEGG's general ones. This genome's genes are matched to them by orthology.
Only part of this genome's gene assignments is listed here.
Class: Metabolism > Metabolism of cofactors and vitamins

Reactions
* GTP => 2,5-Diamino-6-(5-phospho-D-ribosylamino)pyrimidin-4(3H)-one. GTP + 4 H2O <=> Formate + 2,5-Diamino-6-(5-phospho-D-ribosylamino)pyrimidin-4(3H)-one + 2 Orthophosphate (R00425, EC 3.5.4.25). Catalysed by 3,4-dihydroxy 2-butanone 4-phosphate synthase / GTP cyclohydrolase II: ribBA (AAHF08_03530).
* 7-Carboxy-7-carbaguanine => 7-Cyano-7-carbaguanine. 2 ATP + Ammonia + 7-Carboxy-7-carbaguanine <=> 2 AMP + 2 Diphosphate + 7-Cyano-7-carbaguanine (R09978, EC 6.3.4.20). Catalysed by 7-cyano-7-deazaguanine synthase: queC (AAHF08_06720).
* Chorismate => 4-Amino-4-deoxychorismate. Chorismate + L-Glutamine <=> 4-Amino-4-deoxychorismate + L-Glutamate (R01716, EC 2.6.1.85). Catalysed by para-aminobenzoate synthetase component I: pabB (AAHF08_11595).

Modules complete in this genome
* PreQ1 biosynthesis, GTP => 7-Aminomethyl-7-deazaguanine (M00988)
